Siroheme biosynthesis in Pseudomonas moraviensis

Class: Porphyrin-containing compound metabolism. Proteins placed by automatic annotation (unreviewed entries).

Sub-pathway: precorrin-2 from uroporphyrinogen III
Step 1 of 1: uroporphyrinogen-III C-methyltransferase (EC 2.1.1.107); sirohydrochlorin ferrochelatase (EC 4.99.1.4); precorrin-2 dehydrogenase (EC 1.3.1.76). Genes: cobA (CKQ80_02880, A0A2A2PFN6)
  uroporphyrinogen III + 2 S-adenosyl-L-methionine = precorrin-2 + 2 S-adenosyl-L-homocysteine + H(+) [RHEA:32459]
  siroheme + 2 H(+) = sirohydrochlorin + Fe(2+) [RHEA:24360]
  precorrin-2 + NAD(+) = sirohydrochlorin + NADH + 2 H(+) [RHEA:15613]

Not placed at a step:
Other members. Genes: cobA (CKQ80_04410, A0A2A2PGT2)
